Pathway: Riboflavin metabolism - Hafnia paralvei
KEGG pathway hpar00740
Organism: Hafnia paralvei (Prokaryotes > Bacteria > Enterobacteria > Hafnia)
Projected from a reference pathway through KEGG orthologs, so not all of it need apply to this organism.
Only part of this genome's gene assignments is listed here.
Class: Metabolism > Metabolism of cofactors and vitamins

Riboflavin biosynthesis, plants and bacteria, GTP => riboflavin/FMN/FAD (module M00125, complete in this genome)
Step 1: GTP => 2,5-Diamino-6-(5-phospho-D-ribosylamino)pyrimidin-4(3H)-one. GTP + 4 H2O <=> Formate + 2,5-Diamino-6-(5-phospho-D-ribosylamino)pyrimidin-4(3H)-one + 2 Orthophosphate (R00425, EC 3.5.4.25). Catalysed by GTP cyclohydrolase II: ribA (AL518_13185).
Step 2: 2,5-Diamino-6-(5-phospho-D-ribosylamino)pyrimidin-4(3H)-one => 5-Amino-6-(5'-phosphoribosylamino)uracil. 2,5-Diamino-6-(5-phospho-D-ribosylamino)pyrimidin-4(3H)-one + H2O <=> 5-Amino-6-(5'-phosphoribosylamino)uracil + Ammonia (R03459, EC 3.5.4.26). Catalysed by diaminohydroxyphosphoribosylaminopyrimidine deaminase / 5-amino-6-(5-phosphoribosylamino)uracil reductase: AL518_09915.
Step 3: 5-Amino-6-(5'-phosphoribosylamino)uracil => 5-Amino-6-(5'-phospho-D-ribitylamino)uracil. 5-Amino-6-(5'-phospho-D-ribitylamino)uracil + NADP+ <=> 5-Amino-6-(5'-phosphoribosylamino)uracil + NADPH + H+ (R03458, EC 1.1.1.193). Catalysed by diaminohydroxyphosphoribosylaminopyrimidine deaminase / 5-amino-6-(5-phosphoribosylamino)uracil reductase: AL518_09915.
Step 4: 5-Amino-6-(5'-phospho-D-ribitylamino)uracil => 5-Amino-6-(1-D-ribitylamino)uracil. 5-Amino-6-(5'-phospho-D-ribitylamino)uracil + H2O <=> 5-Amino-6-(1-D-ribitylamino)uracil + Orthophosphate (R07280, EC 3.1.3.104). Catalysed by FMN hydrolase / 5-amino-6-(5-phospho-D-ribitylamino)uracil phosphatase: AL518_03770.
Step 5: New starting compound: D-Ribulose 5-phosphate => L-3,4-Dihydroxybutan-2-one 4-phosphate. D-Ribulose 5-phosphate <=> L-3,4-Dihydroxybutan-2-one 4-phosphate + Formate (R07281, EC 4.1.99.12). Catalysed by 3,4-dihydroxy 2-butanone 4-phosphate synthase: ribB (AL518_01615).
Step 6: 5-Amino-6-(1-D-ribitylamino)uracil + L-3,4-Dihydroxybutan-2-one 4-phosphate => 6,7-Dimethyl-8-(D-ribityl)lumazine. 5-Amino-6-(1-D-ribitylamino)uracil + L-3,4-Dihydroxybutan-2-one 4-phosphate <=> 6,7-Dimethyl-8-(D-ribityl)lumazine + 2 H2O + Orthophosphate (R04457, EC 2.5.1.78). Catalysed by 6,7-dimethyl-8-ribityllumazine synthase: AL518_09920.
Step 7: 6,7-Dimethyl-8-(D-ribityl)lumazine => Riboflavin. 2 6,7-Dimethyl-8-(D-ribityl)lumazine <=> Riboflavin + 5-Amino-6-(1-D-ribitylamino)uracil (R00066, EC 2.5.1.9). Catalysed by riboflavin synthase: AL518_13855.
Step 8: Riboflavin => FMN. ATP + Riboflavin <=> ADP + FMN (R00549, EC 2.7.1.26). Catalysed by riboflavin kinase / FMN adenylyltransferase: AL518_08120.
Step 9: FMN => FAD. ATP + FMN <=> Diphosphate + FAD (R00161, EC 2.7.7.2). Catalysed by riboflavin kinase / FMN adenylyltransferase: AL518_08120.

Further reactions
  FMN => Riboflavin. FMN + H2O <=> Riboflavin + Orthophosphate (R00548, EC 3.1.3.102, 3.1.3.2). Catalysed by 4-phytase / acid phosphatase: AL518_16440; acid phosphatase (class B): aphA (AL518_13335); acid phosphatase (class A): AL518_10310; FMN hydrolase / 5-amino-6-(5-phospho-D-ribitylamino)uracil phosphatase: AL518_03770.
  Riboflavin => Reduced riboflavin. Reduced riboflavin + NADP+ <=> Riboflavin + NADPH + H+ (R05707, EC 1.5.1.41). Catalysed by NAD(P)H-flavin reductase: AL518_03485.
  FMN => Reduced FMN. Reduced FMN + NAD+ <=> FMN + NADH + H+ (R05705, EC 1.5.1.36, 1.5.1.41). Catalysed by flavin reductase (NADH): hpaC (AL518_09690); NAD(P)H-flavin reductase: AL518_03485.
  Dimethylallyl phosphate + Reduced FMN => Prenylated FMNH2. Dimethylallyl phosphate + Reduced FMN <=> Prenylated FMNH2 + Orthophosphate (R11225, EC 2.5.1.129). Catalysed by flavin prenyltransferase: AL518_11350, AL518_11660.
  Riboflavin => Reduced riboflavin. Reduced riboflavin + NAD+ <=> Riboflavin + NADH + H+ (R09750, EC 1.5.1.36, 1.5.1.41). Catalysed by flavin reductase (NADH): hpaC; NAD(P)H-flavin reductase: AL518_03485.
  FAD => FADH2. FADH2 + NAD+ <=> FAD + NADH + H+ (R09748, EC 1.5.1.36). Catalysed by flavin reductase (NADH): hpaC.
  Dimethylallyl diphosphate => Dimethylallyl phosphate. Dimethylallyl diphosphate + H2O <=> Dimethylallyl phosphate + Orthophosphate (R12896, EC 3.6.1.-). Catalysed by ADP-ribose diphosphatase: AL518_03195; phosphatase NudJ: AL518_15640.
  Prenol => Dimethylallyl phosphate. Prenol + ATP <=> Dimethylallyl phosphate + ADP (R12897, EC 2.7.1.-). Catalysed by hydroxyethylthiazole kinase: AL518_10465.

Modules complete in this genome
  Riboflavin biosynthesis, plants and bacteria, GTP => riboflavin/FMN/FAD (M00125)
